Organism: Chenopodium quinoa
Source: MapMan bin assignment (MapMan store resource 546)

Genes assigned to this bin (5):
aur62031369-ra, aur62028806-ra, aur62005753-ra, aur62030233-ra, aur62027613-ra

MapMan bin: Protein biosynthesis > ribosome biogenesis > small ribosomal subunit (SSU) > SSU proteome > component uS4
Identifier: 17.1.3.1.5
Parent bin: Protein biosynthesis > ribosome biogenesis > small ribosomal subunit (SSU) > SSU proteome
